Starch and sucrose metabolism in Blautia luti ERR1203942
Subsystem of AGORA2 Blautia luti ERR1203942, a genome-scale metabolic model of Blautia luti ERR1203942, version 2.01. It holds 20 reactions and 22 genes.

1. 1,4-beta-D-Glucan glucohydrolase (BGLA), EC 3.2.1.21
   cellobiose + H2O => 2 D-glucose  (cytosol)
   Genes: ERR1203942.contigs.RAST.CDS.1916 or ERR1203942.contigs.RAST.CDS.1810 or ERR1203942.contigs.RAST.CDS.3222 or ERR1203942.contigs.RAST.CDS.2235 or ERR1203942.contigs.RAST.CDS.2234 or ERR1203942.contigs.RAST.CDS.3093 or ERR1203942.contigs.RAST.CDS.2739

2. beta-glucosidase (methyl-alpha-D-glucoside) (MADGBG), EC 3.2.1.21
   H2O + alpha-Methyl-D-glucoside <=> D-glucose + methanol  (cytosol)
   Genes: ERR1203942.contigs.RAST.CDS.3093 or ERR1203942.contigs.RAST.CDS.2234 or ERR1203942.contigs.RAST.CDS.2739 or ERR1203942.contigs.RAST.CDS.1810 or ERR1203942.contigs.RAST.CDS.1916 or ERR1203942.contigs.RAST.CDS.2235 or ERR1203942.contigs.RAST.CDS.3222

3. beta-glucosidase (MBDGBG), EC 3.2.1.21
   H2O + beta-Methylglucoside <=> D-glucose + methanol  (cytosol)
   Genes: ERR1203942.contigs.RAST.CDS.3093 or ERR1203942.contigs.RAST.CDS.2234 or ERR1203942.contigs.RAST.CDS.2739 or ERR1203942.contigs.RAST.CDS.1916 or ERR1203942.contigs.RAST.CDS.1810 or ERR1203942.contigs.RAST.CDS.2235 or ERR1203942.contigs.RAST.CDS.3222

4. Maltodextrin glucosidase (dextrin) (DEXTRINASE), EC 3.2.1.20
   Dextrin + 5 H2O => 6 D-glucose  (cytosol)
   Genes: ERR1203942.contigs.RAST.CDS.641

5. beta-fructofuranosidase (FFSD), EC 3.2.1.26
   H2O + Sucrose 6-phosphate => D-Fructose + D-Glucose 6-phosphate  (cytosol)
   Genes: ERR1203942.contigs.RAST.CDS.3073 or ERR1203942.contigs.RAST.CDS.801 or ERR1203942.contigs.RAST.CDS.2242 or ERR1203942.contigs.RAST.CDS.799 or ERR1203942.contigs.RAST.CDS.3100

6. glycogen synthase (ADPGlc) (GLCS1), EC 2.4.1.21
   ADP alpha-D-glucoside(2-) => ADP + Glycogen + H+  (cytosol)
   Genes: ERR1203942.contigs.RAST.CDS.2249 or ERR1203942.contigs.RAST.CDS.3173

7. glycogen phosphorylase (GLCP)
   Glycogen + phosphate => D-Glucose 1-phosphate  (cytosol)
   Genes: ERR1203942.contigs.RAST.CDS.607 or ERR1203942.contigs.RAST.CDS.1759

8. Isomaltose 6-alpha-D-glucanohydrolase (ISOMALT), EC 3.2.1.10
   H2O + Isomaltose, Brachiose => 2 D-glucose  (cytosol)
   Genes: ERR1203942.contigs.RAST.CDS.641

9. maltose-6-phosphate hydrolase (MALT6PH), EC 3.2.1.122
   H2O + Maltose 6-phosphate => D-Glucose 6-phosphate + D-glucose  (cytosol)

10. trehalose-6-phosphate hydrolase (TRE6PH), EC 3.2.1.93
   H2O + alpha,alpha-Trehalose 6-phosphate => D-Glucose 6-phosphate + D-glucose  (cytosol)
   Genes: ERR1203942.contigs.RAST.CDS.746

11. Amylomaltase (maltotriose) (AMALT1), EC 2.4.1.25
   Maltose + maltotriose => D-glucose + Maltotetraose  (cytosol)
   Genes: ERR1203942.contigs.RAST.CDS.1863 or ERR1203942.contigs.RAST.CDS.3557

12. Amylomaltase (maltotetraose) (AMALT2), EC 2.4.1.25
   Maltose + Maltotetraose => D-glucose + maltopentaose  (cytosol)
   Genes: ERR1203942.contigs.RAST.CDS.1863 or ERR1203942.contigs.RAST.CDS.3557

13. Amylomaltase (maltopentaose) (AMALT3), EC 2.4.1.25
   Maltose + maltopentaose => D-glucose + Maltohexaose  (cytosol)
   Genes: ERR1203942.contigs.RAST.CDS.1863 or ERR1203942.contigs.RAST.CDS.3557

14. Amylomaltase (maltohexaose) (AMALT4), EC 2.4.1.25
   Maltose + Maltohexaose => D-glucose + maltoheptaose  (cytosol)
   Genes: ERR1203942.contigs.RAST.CDS.1863 or ERR1203942.contigs.RAST.CDS.3557

15. Maltodextrin glucosidase (maltoheptaose) (MLTG5), EC 3.2.1.1
   H2O + maltoheptaose => D-glucose + Maltohexaose  (cytosol)
   Genes: ERR1203942.contigs.RAST.CDS.641

16. Maltodextrin glucosidase (maltohexaose) (MLTG4), EC 3.2.1.1
   H2O + Maltohexaose => D-glucose + maltopentaose  (cytosol)
   Genes: ERR1203942.contigs.RAST.CDS.641

17. Maltodextrin glucosidase (maltopentaose) (MLTG3), EC 3.2.1.1
   H2O + maltopentaose => D-glucose + Maltotetraose  (cytosol)
   Genes: ERR1203942.contigs.RAST.CDS.641

18. Maltodextrin glucosidase (maltotetraose) (MLTG2), EC 3.2.1.1
   H2O + Maltotetraose => D-glucose + maltotriose  (cytosol)
   Genes: ERR1203942.contigs.RAST.CDS.641

19. Maltodextrin Glucosidase (Maltotriose) (MLTG1), EC 3.2.1.20
   H2O + maltotriose => D-glucose + Maltose  (cytosol)
   Genes: ERR1203942.contigs.RAST.CDS.641

20. Alpha-Glucosidase (MALT), EC 3.2.1.20
   H2O + Maltose => 2 D-glucose  (cytosol)
   Genes: ERR1203942.contigs.RAST.CDS.641 or ERR1203942.contigs.RAST.CDS.1553 or ERR1203942.contigs.RAST.CDS.2769

Genes: ERR1203942.contigs.RAST.CDS.1863, ERR1203942.contigs.RAST.CDS.3557, ERR1203942.contigs.RAST.CDS.1916, ERR1203942.contigs.RAST.CDS.1810, ERR1203942.contigs.RAST.CDS.3222, ERR1203942.contigs.RAST.CDS.2235, ERR1203942.contigs.RAST.CDS.2234, ERR1203942.contigs.RAST.CDS.3093, ERR1203942.contigs.RAST.CDS.2739, ERR1203942.contigs.RAST.CDS.641, ERR1203942.contigs.RAST.CDS.3073, ERR1203942.contigs.RAST.CDS.801, ERR1203942.contigs.RAST.CDS.2242, ERR1203942.contigs.RAST.CDS.799, ERR1203942.contigs.RAST.CDS.3100, ERR1203942.contigs.RAST.CDS.607, ERR1203942.contigs.RAST.CDS.1759, ERR1203942.contigs.RAST.CDS.2249, ERR1203942.contigs.RAST.CDS.3173, ERR1203942.contigs.RAST.CDS.1553, ERR1203942.contigs.RAST.CDS.2769, ERR1203942.contigs.RAST.CDS.746